One subsystem of EMBL GEMs Lacimicrobium alkaliphilum YelD216, a genome-scale metabolic model of Lacimicrobium alkaliphilum YelD216: 4 reactions and 3 genes.
The model file names no subsystems; reactions are grouped by the subsystem or pathway that their identifiers have in BiGG, VMH, KEGG or MetaCyc, so a group may be only a fragment of its pathway.

- Allantoin + H2O → Allantoate + H+ in the cytosol. Allantoinase (EC 3.5.2.5), encoded by WP_062480315.1.
- 2 H+ + Nitrate + 2 Reduced ferredoxin → H2O + Nitrite + 2 Oxidized ferredoxin in the cytosol. Ferredoxin-nitrate reductase (EC 1.7.7.2), encoded by WP_062479318.1.
- Menaquinol 8 [cytosol] + 2 Nitric oxide [periplasm] → Menaquinone 8 [cytosol] + H2O [periplasm] + Nitrous oxide [periplasm]. Nitric Oxide reductase (cytochrome b) periplasmic, encoded by WP_062478347.1.
- 2 H+ + H2O + (-)-Ureidoglycolate → CO2 + Glyoxylate + 2 Ammonium in the cytosol. Ureidoglycolate hydrolase (EC 3.5.3.19), no gene assigned.

Subsystem: Nitrogen metabolism